ceramide degradation

Organism: Eucalyptus grandis
Source: EgrandisCyc enzyme list, placed on PMN pathways by enzyme name (computationally predicted pathway/genome database)

Identifier: PWY-6483
Pathway class: Fatty Acid and Lipid Degradation
Evidence in the reference record: computational

Summary (from the reference record of this pathway):
General Background Sphingolipids are ubiquitous cell components present in eukaryotes and bacteria. A sphingolipid molecule is typically composed of a long-chain base (LCB, also known as sphingoid base), an amide linked fatty acyl chain, and a polar head. Ceramides (without a polar head group), glycosylceramides, and glycosylinositolphosphoceramides (GIPCs) are the predominant plant sphingolipids. Sphingomyelin, with phosphocholine as the polar head group, is the major sphingolipid in animals. Yeast contains predominantly inositolphosphoceramides (reviewed in [PMID 20028469]. Some physiological roles of sphingolipids have been determined. Ceramides have been well known as inducers of programmed cell death in animal cells, and the same role was evidenced in plants (reviewed in [PMID 20028469]). In plants, GIPCs are involved in maintaining Golgi and ER integrity, in symbiosis, and function as GPI anchors for proteins (reviewed in [PMID 20028469]). Glycosylsphingolipids play roles in increasing plasma membrane stability, reducing ion permeability and pathogenesis. They were also implicated in chilling and freezing tolerance, as well as drought tolerance in plants (reviewed in [PMID 20028469]). Free LCBs (sphingoids) and phosphorylated LCBs (LCB-Ps, sphingoid 1-phosphates) were implicated as mediators of cellular responses. Like ceramides, LCBs were shown to promote programmed cell death in mammalian and plant cells. LCB-Ps were shown to be signaling intermediates in various cellular responses such as proliferation, differentiation, and cytoskeleton organization (reviewed in [PMID 20028469]). About This Pathway Ceramides are degraded by ceramidases. Ceramidases hydrolyze the N-acyl linkage between the long chain bases and the fatty acyl moieties. Ceramidases have been well characterized from human, yeast and a number of other organisms. The only characterized plant ceramidase is a rice ceramidase which however did not act with any of the predominant plant ceramides in vitro [PMID 18547394]. Expressing the rice ceramidase in a yeast mutant increased the yeast endogenous phytoceramide level, which indicated a reverse ceramidase activity of the rice enzyme. The in planta role of this plant ceramidase is unclear. Free long chain bases liberated from ceramides are further degraded into corresponding aldehydes and a phosphorylethanolamine via the intermediate long chain base 1-phosphates.

Reactions in order:
1. a ceramide + H2O => a sphingoid base + a fatty acid (EC 3.5.1.23; RXN-11375)
   no enzyme is linked to this step in the database
2. a sphingoid base + ATP => a sphingoid 1-phosphate + ADP + H+ (EC 2.7.1.91; RXN-11376)
   enzyme: sphingoid base kinase, encoded by Eucgr.E03468, Eucgr.E03472, Eucgr.J00322
3. a sphingoid 1-phosphate => O-phosphoethanolamine + an aldehyde (RXN-11377)
   no enzyme is linked to this step in the database

Genes (3): Eucgr.E03468, Eucgr.E03472, Eucgr.J00322
